# Viral life cycle - HIV-1 - Falco peregrinus (peregrine falcon)
KEGG pathway fpg03250
Organism: Falco peregrinus (peregrine falcon) (Eukaryotes > Animals > Birds > Falconiformes)
Derived from the reference map by orthology, which does not show that the pathway is active here.
Class: Genetic Information Processing > Information processing in viruses

Interactions and regulation (reference wiring, genes placed by orthology):
  Key: -> activation, -| inhibition, => induced expression, =| repressed expression, --- binding, -+- dissociation, ..> indirect effect, -/- lost interaction, ... state change.
  HGS --- TSG101
  PPIA --- TNPO3
  TNPO3 --- CPSF7/CPSF6
  CPSF7/CPSF6 --- TNPO3
  TNPO3 --- PPIA
  RAN --- XPO1
  AFF4 --- CCNT1/CCNT2; ELL2; MLLT3/MLLT1

Genes:
  101913802: C-C chemokine receptor type 5-like [K04180]
  CCR2 (101924299): C-C chemokine receptor type 2 [K04180]
  101924472: C-C chemokine receptor type 5-like [K04180]
  CXCR4 (101917697): C-X-C motif chemokine receptor 4 [K04189]
  CD4 (101918856): T-cell surface glycoprotein CD4 [K06454]
  MAP1A (101912459): microtubule associated protein 1A [K10429]
  MAP1B (101913059): microtubule associated protein 1B [K10429]
  MAP1S (101913970): microtubule associated protein 1S [K10429]
  FEZ1 (101920718): fasciculation and elongation protein zeta 1 [K25663]
  BICD1 (101918124): BICD cargo adaptor 1 [K18739]
  BICD2 (101920871): BICD cargo adaptor 2 [K18739]
  SAMHD1 (101915941): SAM and HD domain containing deoxynucleoside triphosphate triphosphohydrolase 1 [K22544; EC 3.1.5.-]
  PSIP1 (101920196): PC4 and SFRS1 interacting protein 1 [K25057]
  PIN1 (101924434): peptidylprolyl cis/trans isomerase, NIMA-interacting 1 [K09578; EC 5.2.1.8]
  SMARCB1 (101912669): SWI/SNF related, matrix associated, actin dependent regulator of chromatin, subfamily b, member 1 [K11648]
  PPIA (101920646): peptidylprolyl isomerase [K03767; EC 5.2.1.8]
  CPSF7 (101917255): cleavage and polyadenylation specific factor 7 [K14398]
  CPSF6 (101919564): cleavage and polyadenylation specific factor 6 [K14398]
  TNPO3 (101924607): transportin 3 [K15436]
  101919282: interferon-induced GTP-binding protein Mx-like [K14754]
  RGPD4 (101910441): E3 SUMO-protein ligase RanBP2 [K12172; EC 2.3.2.-]
  NUP153 (101922242): nucleoporin 153 [K14296]
  CREBBP (101920795): CREB binding protein [K04498; EC 2.3.1.48]
  EP300 (101924103): E1A binding protein p300 [K04498; EC 2.3.1.48]
  KAT2B (101912497): lysine acetyltransferase 2B [K06062; EC 2.3.1.48]
  KAT2A (101920637): lysine acetyltransferase 2A [K06062; EC 2.3.1.48]
  MDFIC (101911716): MyoD family inhibitor domain containing [K27688]
  CCNT1 (101916442): cyclin T1 [K15188]
  CCNT2 (101918057): cyclin T2 [K15188]
  AFF4 (101914947): AF4/FMR2 family member 4 [K15185]
  ELL2 (101914028): elongation factor for RNA polymerase II 2 [K15183]
  MLLT3 (101915526): MLLT3, super elongation complex subunit [K15187]
  MLLT1 (101923254): MLLT1, super elongation complex subunit [K15187]
  NELFA (101915888): negative elongation factor complex member [K15179]
  NELFB (101915721): negative elongation factor complex member [K15180]
  NELFCD (101922153): negative elongation factor complex member C/D [K15181]
  SUPT4H1 (101914334): SPT4 homolog, DSIF elongation factor subunit [K15171]
  SUPT5H (101921465): SPT5 homolog, DSIF elongation factor subunit [K15172]
  XPO1 (101915860): exportin 1 [K14290]
  RAN (101918787): RAN, member RAS oncogene family [K07936]
  FURIN (101912812): furin, paired basic amino acid cleaving enzyme [K01349; EC 3.4.21.75]
  SERINC3 (101919415): serine incorporator 3 [K25661]
  SERINC5 (101919750): serine incorporator 5 [K25655]
  HGS (101916388): hepatocyte growth factor-regulated tyrosine kinase substrate [K12182]
  TSG101 (101910584): tumor susceptibility 101 [K12183]
  CHMP6 (101919680): charged multivesicular body protein 6 [K12195]
  CHMP4B (101912830): charged multivesicular body protein 4B [K12194]
  PDCD6IP (101917249): programmed cell death 6 interacting protein [K12200]
  VPS4A (101912913): vacuolar protein sorting 4 homolog [K12196]
  VPS4B (101922591): vacuolar protein sorting 4 homolog [K12196]
